2341080.3 (emmamglass/ProbioticsAndWomensHealth): Transport
Organism: Mycobacterium pseudokansasii
39 reactions.
The model file names no subsystems; reactions are grouped by the subsystem or pathway that their identifiers have in BiGG, VMH, KEGG or MetaCyc, so a group may be only a fragment of its pathway.

reaction | equation | compartment | EC | gene rule | PMID
rxn08267_c: cytosine transport via diffusion (extracellular to periplasm) | Cytosine [extracellular] <=> Cytosine [cytosol] | several | - | - | -
rxn05645_c: Riboflavin Transport In Via Proton Symport | H+ [extracellular] + Riboflavin [extracellular] <=> H+ [cytosol] + Riboflavin [cytosol] | several | - | - | -
rxn29888_c: Folate Transport (Plasma Membrane) | Folate [extracellular] <=> Folate [cytosol] | several | - | - | -
rxn46214_c: Cotransport of L-leucine and H+ | 2 L-Leucine [extracellular] + 2 H+ [extracellular] <=> 2 H+ [cytosol] + 2 L-Leucine [cytosol] | several | - | - | -
rxn05159_c: Choline Transport Via Abc System | Choline [extracellular] + H2O [extracellular] + ATP [cytosol] => ADP [cytosol] + Phosphate [cytosol] + H+ [cytosol] + Choline [cytosol] | several | - | - | -
rxn08213_c: choline transport via proton symport (periplasm) | H+ [extracellular] + Choline [extracellular] <=> H+ [cytosol] + Choline [cytosol] | several | - | - | -
rxn05513_c: calcium efflux  via ABC system | Ca2+ [extracellular] + H2O [extracellular] + ATP [cytosol] <=> Ca2+ [cytosol] + ADP [cytosol] + Phosphate [cytosol] + H+ [cytosol] | several | 3.6.3.-, 3.6.3.8, 7.2.2.h | - | -
rxn30509_c: Oxaloacetate Decarboxylase (na pump) | Oxaloacetate [extracellular] + 2 Na+ [extracellular] + H+ [extracellular] <=> 2 Na+ [cytosol] + CO2 [cytosol] + Pyruvate [cytosol] | several | - | - | -
rxn05223_c: Biotin ABC transporter | BIOT [extracellular] + H2O [extracellular] + ATP [cytosol] => ADP [cytosol] + Phosphate [cytosol] + H+ [cytosol] + BIOT [cytosol] | several | - | - | -
rxn05222_c: tryptophan uptake | L-Tryptophan [extracellular] <=> L-Tryptophan [cytosol] | several | - | - | -
rxn29082_c: TRANS-RXN-227.cm | Citrulline [extracellular] <=> Citrulline [cytosol] | several | - | - | -
rxn44825_c: Cotransport of L-histidine and H+ | 2 L-Histidine [extracellular] + 2 H+ [extracellular] <=> 2 H+ [cytosol] + 2 L-Histidine [cytosol] | several | - | - | -
COG3601_c: Pyridoxine active transporter | H2O [cytosol] + ATP [cytosol] + Pyridoxol [extracellular] => ADP [cytosol] + Phosphate [cytosol] + H+ [cytosol] + Pyridoxol [cytosol] | several | - | - | -
rxn08233_c: Chloride/Proton Antiport | 2 Cl- [extracellular] + H+ [extracellular] <=> H+ [cytosol] + 2 Cl- [cytosol] | several | - | - | -
rxn31585_c: Light_rxn_2 | 3 ADP [cytosol] + 3 Phosphate [extracellular] + 14 H+ [extracellular] <=> 3 H2O [cytosol] + 3 ATP [cytosol] + 11 H+ [cytosol] | several | - | - | -
rxn08069_c: adenosine transport via diffusion (extracellular to periplasm) | Adenosine [extracellular] <=> Adenosine [cytosol] | several | - | - | -
rxn05616_c: magnesium transport in/out via permease (no H+) | Mg [extracellular] <=> Mg [cytosol] | several | 1.A.35.-.- | - | -
rxn47074_c: Cotransport of L-cysteine and H+ | 2 H+ [extracellular] + 2 L-Cysteine [extracellular] <=> 2 H+ [cytosol] + 2 L-Cysteine [cytosol] | several | - | - | -
rxn09339_c: L-tyrosine transport via diffusion (extracellular to periplasm) | L-Tyrosine [extracellular] <=> L-Tyrosine [cytosol] | several | - | - | -
rxn05177_c: Thiamine Transport Via Abc System | Thiamin [extracellular] + H2O [extracellular] + ATP [cytosol] => ADP [cytosol] + Phosphate [cytosol] + H+ [cytosol] + Thiamin [cytosol] | several | 7.6.2.p | - | -
rxn05166_c: Rxnbwi-115367.Ce | Co2+ [extracellular] + H2O [extracellular] + ATP [cytosol] <=> ADP [cytosol] + Phosphate [cytosol] + H+ [cytosol] + Co2+ [cytosol] | several | - | - | -
rxn47471_c: Cotransport of L-methionine and H+ | 2 L-Methionine [extracellular] + 2 H+ [extracellular] <=> 2 L-Methionine [cytosol] + 2 H+ [cytosol] | several | - | - | -
rxn40745_c: Cotransport of L-phenylalanine and H+ | 2 L-Phenylalanine [extracellular] + 2 H+ [extracellular] <=> 2 L-Phenylalanine [cytosol] + 2 H+ [cytosol] | several | - | - | -
rxn31584_c: Light_rxn_1 | 2 NADPH [cytosol] + O2 [cytosol] + 14 H+ [cytosol] => 2 H2O [extracellular] + 2 NADP [cytosol] + 12 H+ [extracellular] | several | - | - | -
rxn09777_c: Tricarboxylate Transport Protein | Citrate [extracellular] + Isocitrate [extracellular] <=> Citrate [cytosol] + Isocitrate [cytosol] | several | - | - | -
rxn10867_c: Nicotinamide Transport | Nicotinamide [extracellular] <=> Nicotinamide [cytosol] | several | - | - | -
rxn05618_c: manganese transport in via proton symport | Mn2+ [extracellular] + H+ [extracellular] <=> Mn2+ [cytosol] + H+ [cytosol] | several | 2.A.55.-.- | - | -
rxn42988_c: Cotransport of L-serine and H+ | 2 L-Serine [extracellular] + 2 H+ [extracellular] <=> 2 L-Serine [cytosol] + 2 H+ [cytosol] | several | - | - | -
rxn27379_c: sodium independent glutamine/arginine exchange | L-Arginine [extracellular] + L-Glutamine [extracellular] <=> L-Arginine [cytosol] + L-Glutamine [cytosol] | several | - | - | -
rxn08617_c: glucose transport via diffusion (extracellular to periplasm) | D-Glucose [extracellular] <=> D-Glucose [cytosol] | several | - | - | -
rxn05669_c: Trans-Rxnbwi-115637.Ce.Maizeexp.Val_Val | H+ [extracellular] + L-Valine [extracellular] <=> H+ [cytosol] + L-Valine [cytosol] | several | - | - | -
rxn05169_c: Atp Phosphohydrolase (Polar-Amino-Acid-Importing) | L-Threonine [extracellular] + H2O [extracellular] + ATP [cytosol] => ADP [cytosol] + Phosphate [cytosol] + H+ [cytosol] + L-Threonine [cytosol] | several | 3.6.3.21 | - | -
rxn08160_c: L-asparagine transport via ABC system (periplasm) | H2O [extracellular] + ATP [cytosol] + L-Asparagine [extracellular] => ADP [cytosol] + Phosphate [cytosol] + H+ [cytosol] + L-Asparagine [cytosol] | several | 3.6.3.21 | - | -
rxn09865_c: aspartate-glutamate peroxisomal shuttle | L-Glutamate [extracellular] + L-Aspartate [extracellular] <=> L-Glutamate [cytosol] + L-Aspartate [cytosol] | several | - | - | -
rxn32502_c: - | L-Glutamate [extracellular] + L-Proline [extracellular] <=> L-Glutamate [cytosol] + L-Proline [cytosol] | several | - | - | -
rxn42058_c: Cotransport of L-glycine and H+ | 2 Glycine [extracellular] + 2 H+ [extracellular] <=> 2 Glycine [cytosol] + 2 H+ [cytosol] | several | - | - | -
rxn05244_c: Trans-Rxnbwi-115637.Ce.Maizeexp.Ile_Ile | H+ [extracellular] + L-Isoleucine [extracellular] <=> H+ [cytosol] + L-Isoleucine [cytosol] | several | - | - | -
rxn47859_c: Cotransport of L-alanine and H+ | 2 L-Alanine [extracellular] + 2 H+ [extracellular] <=> 2 L-Alanine [cytosol] + 2 H+ [cytosol] | several | - | - | -
rxn08856_c: L-lysine transport via diffusion (extracellular to periplasm) | L-Lysine [extracellular] <=> L-Lysine [cytosol] | several | - | - | -